Lus10008007.g targets
Linum usitatissimum, PlantRegMap

Targets with a motif in a conserved element (150):
Lus10024383.g, Lus10017098.g, Lus10042222.g, Lus10041329.g, Lus10012866.g, Lus10001606.g, Lus10003410.g, Lus10017553.g, Lus10002338.g, Lus10038845.g, Lus10005956.g, Lus10035762.g, Lus10016645.g, Lus10001682.g, Lus10042464.g, Lus10033646.g, Lus10010854.g, Lus10018467.g, Lus10005953.g, Lus10003373.g, Lus10023310.g, Lus10002733.g, Lus10037386.g, Lus10007159.g, Lus10014827.g,
Lus10018255.g, Lus10028535.g, Lus10019014.g, Lus10027236.g, Lus10001811.g, Lus10019024.g, Lus10014691.g, Lus10003901.g, Lus10001075.g, Lus10018848.g, Lus10016196.g, Lus10035374.g, Lus10026453.g, Lus10027587.g, Lus10025888.g, Lus10022560.g, Lus10025783.g, Lus10030464.g, Lus10003395.g, Lus10027462.g, Lus10015479.g, Lus10023424.g, Lus10019206.g, Lus10021349.g, Lus10039061.g,
Lus10002870.g, Lus10026262.g, Lus10028113.g, Lus10015217.g, Lus10022839.g, Lus10034295.g, Lus10024865.g, Lus10025112.g, Lus10041527.g, Lus10013364.g, Lus10040973.g, Lus10001357.g, Lus10036532.g, Lus10002946.g, Lus10019241.g, Lus10012867.g, Lus10003372.g, Lus10031346.g, Lus10035214.g, Lus10037514.g, Lus10013607.g, Lus10007579.g, Lus10023164.g, Lus10040356.g, Lus10037782.g,
Lus10023423.g, Lus10000806.g, Lus10001907.g, Lus10041396.g, Lus10012820.g, Lus10024716.g, Lus10029171.g, Lus10024680.g, Lus10033337.g, Lus10004978.g, Lus10030979.g, Lus10021244.g, Lus10005556.g, Lus10000350.g, Lus10003171.g, Lus10032460.g, Lus10014994.g, Lus10034575.g, Lus10000360.g, Lus10004336.g, Lus10010375.g, Lus10028919.g, Lus10025931.g, Lus10036843.g, Lus10038216.g,
Lus10011770.g, Lus10024597.g, Lus10032661.g, Lus10011138.g, Lus10013554.g, Lus10002211.g, Lus10034592.g, Lus10031081.g, Lus10027875.g, Lus10032305.g, Lus10006320.g, Lus10015054.g, Lus10011907.g, Lus10037521.g, Lus10022419.g, Lus10030115.g, Lus10034883.g, Lus10037516.g, Lus10001152.g, Lus10029590.g, Lus10029458.g, Lus10006240.g, Lus10012819.g, Lus10029455.g, Lus10037519.g,
Lus10013275.g, Lus10018069.g, Lus10027303.g, Lus10000808.g, Lus10014262.g, Lus10014964.g, Lus10039008.g, Lus10002739.g, Lus10006243.g, Lus10015002.g, Lus10030631.g, Lus10031730.g, Lus10018849.g, Lus10017240.g, Lus10032564.g, Lus10037820.g, Lus10010915.g, Lus10040254.g, Lus10000439.g, Lus10032234.g, Lus10026729.g, Lus10029327.g, Lus10004700.g, Lus10030858.g, Lus10019697.g
